# Amino acid metabolism > amino acid degradation > lysine

Organism: Physcomitrium patens
Source: MapMan bin assignment (MapMan store resource 542)

Amino acid metabolism > amino acid degradation > lysine > bifunctional lysine ketoglutarate reductase and saccharopine dehydrogenase (1):
pp3c27_7000v3.1

Amino acid metabolism > amino acid degradation > lysine > piperideine-6-carboxylate dehydrogenase (2):
pp3c2_8099v3.1, pp3c2_8090v3.1

Amino acid metabolism > amino acid degradation > lysine > D-2-hydroxyglutarate synthase (1):
pp3c14_9960v3.1

Amino acid metabolism > amino acid degradation > lysine > D-2-hydroxyglutarate dehydrogenase (1):
pp3c26_11820v3.1

Identifier: 4.6.4
Parent bin: Amino acid metabolism > amino acid degradation
Child terms with annotated genes: Amino acid metabolism > amino acid degradation > lysine > bifunctional lysine ketoglutarate reductase and saccharopine dehydrogenase (1); Amino acid metabolism > amino acid degradation > lysine > piperideine-6-carboxylate dehydrogenase (2); Amino acid metabolism > amino acid degradation > lysine > D-2-hydroxyglutarate synthase (1); Amino acid metabolism > amino acid degradation > lysine > D-2-hydroxyglutarate dehydrogenase (1)
